beta-Alanine metabolism in Frankia sp. (strain EAN1pec)
Subsystem of Path2Models BMID000000140588, a genome-scale metabolic model of Frankia sp. (strain EAN1pec). It holds 15 reactions and 39 genes.
The model assigns no subsystems; reactions are grouped by the KEGG pathway of their KEGG reaction, so a group may be only a fragment of its pathway. Arrows are two-way because the pipeline did not curate directions.

1. 4-aminobutanal:NAD+ 1-oxidoreductase (MNXR337_i), EC 1.2.1.-, 1.2.1.19, 1.2.1.3
   H2O + 4-ammoniobutanal + NAD(+) <-> 2 H(+) + NADH(2-) + 4-aminobutanoate  (intracellular)
   Genes: Franean1_2374 or Franean1_3699 or Franean1_4287 or Franean1_4733 or Franean1_6857 or Franean1_7185 or MetaCyc_GHPI_964_MONOMER

2. 3-Oxopropanoate:NAD+ oxidoreductase (decarboxylating, CoA-acetylating) (MNXR3607_i), EC 1.2.1.-, 1.2.1.18, 1.2.1.27
   CoA + 3-oxopropanoate + NAD(+) <-> NADH(2-) + CO(2) + acetyl-CoA(4-)  (intracellular)
   Genes: Franean1_3122 or Franean1_3914 or MetaCyc_GHPI_3140_MONOMER or MetaCyc_GHPI_3931_MONOMER

3. 3-Oxopropanoate:NADP+ oxidoreductase (decarboxylating, CoA-acetylating) (MNXR5704_i), EC 1.2.1.-, 1.2.1.18
   CO(2) + acetyl-CoA(4-) + NADPH <-> CoA + 3-oxopropanoate + NADP(+)  (intracellular)
   Genes: Franean1_3122 or Franean1_3914

4. beta-alanine:2-oxoglutarate aminotransferase (MNXR32735_i), EC 2.6.1.19, 2.6.1.55
   3-oxopropanoate + L-glutamate <-> beta-alanine zwitterion + 2-oxoglutarate  (intracellular)
   Genes: Franean1_5722 or Franean1_0897 or MetaCyc_GHPI_909_MONOMER

5. (R)-Pantoate:beta-alanine ligase (AMP-forming) (MNXR4088_i), EC 6.3.2.1
   H(+) + diphosphate(3-) + AMP + (R)-pantothenate <-> beta-alanine zwitterion + ATP + (R)-pantoate  (intracellular)
   Genes: Franean1_0200 or MetaCyc_GHPI_203_MONOMER

6. L-aspartate 1-carboxy-lyase (beta-alanine-forming) (MNXR855_i), EC 4.1.1.11, 4.1.1.15
   H(+) + L-aspartate(1-) <-> CO(2) + beta-alanine zwitterion  (intracellular)
   Genes: Franean1_6904 or Franean1_0199 or MetaCyc_GHPI_202_MONOMER

7. 3-aminopropanal:NAD+ oxidoreductase (MNXR938_i), EC 1.2.1.-, 1.2.1.19, 1.2.1.3, 1.2.1.5, 1.2.1.8
   H2O + 3-ammoniopropanal + NAD(+) <-> 2 H(+) + NADH(2-) + beta-alanine zwitterion  (intracellular)
   Genes: Franean1_2374 or Franean1_3699 or Franean1_4287 or Franean1_4733 or Franean1_6857 or Franean1_7185

8. L-Alanine:3-oxopropanoate aminotransferase (MNXR738_i), EC 2.6.1.18
   3-oxopropanoate + L-alanine zwitterion <-> beta-alanine zwitterion + pyruvate  (intracellular)
   Genes: Franean1_0897 or Franean1_5722

9. N-Carbamoyl-beta-alanine amidohydrolase (MNXR5290_i), EC 3.5.1.6
   2 H(+) + H2O + N-carbamoyl-beta-alaninate <-> CO(2) + beta-alanine zwitterion + NH4(+)  (intracellular)
   Genes: MetaCyc_GHPI_5759_MONOMER

10. primary-amine oxidase (MNXR17_i), EC 1.4.3.21, 1.4.3.22, 1.4.3.6
   H2O + propane-1,3-diamine + dioxygen <-> NH4(+) + hydrogen peroxide + 3-ammoniopropanal  (intracellular)
   Genes: Franean1_7247

11. 5,6-Dihydrouracil:NADP+ oxidoreductase (MNXR1810_i), EC 1.3.1.1, 1.3.1.2
   H(+) + uracil + NADPH <-> NADP(+) + 5,6-dihydrouracil  (intracellular)

12. 5,6-Dihydrouracil amidohydrolase (MNXR1580_i), EC 3.5.2.2
   H2O + 5,6-dihydrouracil <-> H(+) + N-carbamoyl-beta-alaninate  (intracellular)
   Genes: Franean1_5731 or MetaCyc_GHPI_5758_MONOMER

13. S-adenosylmethioninamine:spermidine 3-aminopropyltransferase (MNXR4895_i), EC 2.5.1.16, 2.5.1.22
   H(+) + 5'-S-methyl-5'-thioadenosine + spermine(4+) <-> spermidine(3+) + S-adenosylmethioninaminium  (intracellular)
   Genes: Franean1_4694

14. Propanoyl-CoA:(acceptor) 2,3-oxidoreductase (MNXR55842_i), EC 1.3.8.7, 1.3.99.3
   H(+) + propionyl-CoA(4-) + FAD <-> H(+) + FADH2 + acryloyl-CoA(4-)  (intracellular)
   Genes: Franean1_0098 or Franean1_1886 or Franean1_3004 or Franean1_3591 or Franean1_4561 or Franean1_6921

15. 3-Hydroxypropionyl-CoA hydro-lyase (MNXR4458_i), EC 4.2.1.116, 4.2.1.17
   H2O + acryloyl-CoA(4-) <-> 3-hydroxypropanoyl-CoA(4-)  (intracellular)
   Genes: Franean1_0345 or Franean1_2008 or Franean1_2500 or Franean1_2705 or Franean1_2924 or Franean1_2944 or Franean1_3139 or Franean1_4186 or Franean1_4567